Organism: Chenopodium quinoa
Source: MapMan bin assignment (MapMan store resource 546)

Genes assigned to this bin (3):
- aur62023105-ra
- aur62009427-ra
- aur62009426-ra

MapMan bin: Vesicle trafficking > anterograde trafficking > Coat protein II (COPII) coatomer machinery > coat protein complex > scaffolding component Sec31
Identifier: 22.1.1.1.2
Parent bin: Vesicle trafficking > anterograde trafficking > Coat protein II (COPII) coatomer machinery > coat protein complex
